Organism: Brassica rapa

Inferred computationally, by protein orthology, from the curated rice pathway; names of forms and residue numbers follow that pathway's proteins.

Steps, following the curated links (steps without a link are placed after those that make their inputs):

Step 1. L-Glu converts to NAcGlu
Reaction: L-Glu + Ac-CoA → NAcGlu + CoA-SH
Location: plastid stroma
Catalyst: Homologues of Aminoacid-N-acetyltransferase, L-glutamate N-acetyltransferase activity, acting on acetyl-CoA as donor (EC 2.3.1.1)
Where:
  L-Glu = L-glutamate(1-)
  Ac-CoA = acetyl-CoA(4-)
  NAcGlu = N-acetyl-L-glutamic acid
  CoA-SH = coenzyme A(4-)
  Homologues of Aminoacid-N-acetyltransferase = any of A03p071700.1_BraROA, A01p001500.1_BraROA
Leads to: step 2

Step 2. Conversion of NAcGlu to N-acetylglutamyl phosphate
Reaction: NAcGlu + ATP → N-acetylglutamyl-phosphate + ADP
Location: plastid stroma
Catalyst: A04p003740.1_BraROA, acetylglutamate kinase activity (EC 2.7.2.8)
Where:
  N-acetylglutamyl-phosphate = N-acetyl-L-gamma-glutamyl phosphate
Leads to: step 3

Step 3. Conversion of N-acetylglutamyl phosphate to N-acetyl-L-glutamate-5-semialdehyde
Reaction: N-acetylglutamyl-phosphate + NADPH → N-acetyl-L-glutamate 5-semialdehyde + NADP+ + Pi
Location: plastid stroma
Catalyst: A09p017580.1_BraROA, N-acetyl-gamma-glutamyl-phosphate reductase (NADP+) activity (EC 1.2.1.38)
Where:
  N-acetyl-L-glutamate 5-semialdehyde = 2-acetamido-5-oxopentanoic acid
Leads to: step 4

Step 4. Conversion of L-Glu to N-acetyl-L-ornithine
Reaction: L-Glu + N-acetyl-L-glutamate 5-semialdehyde → N-acetyl-L-ornithine + 2OG
Location: plastid stroma
Catalyst: A02p031820.1_BraROA, aspartate-semialdehyde dehydrogenase (NADP+) activity (EC 1.2.1.11)
Where:
  N-acetyl-L-ornithine = N(2)-acetyl-L-ornithine
  2OG = 2-oxoglutarate(2-)
Leads to: step 5, step 6

Step 5. Synthesis of L-Ornithine catalyzed by acetyltransferase
Reaction: N-acetyl-L-ornithine + L-Glu → L-Orn + NAcGlu
Location: plastid stroma
Catalyst: A05p010090.1_BraROA, L-glutamate N-acetyltransferase activity, acting on acetyl-L-ornithine as donor (EC 2.3.1.35)
Where:
  L-Orn = L-ornithinium(1+)

Step 6. Synthesis of L-Ornithine catalyzed by deacetylase
Reaction: N-acetyl-L-ornithine + H2O → L-Orn + CH3COO-
Location: plastid stroma
Catalyst: Homologues of Acetylornithine deacetylase, acetylornithine deacetylase activity (EC 3.5.1.16)
Where:
  CH3COO- = acetic acid
  Homologues of Acetylornithine deacetylase = any of A01p010370.1_BraROA, A03p054350.1_BraROA

Step 7. Conversion of L-citrulline to L-argininosuccinate
Reaction: L-Asp + L-Cit + ATP → N-(L-Arginino)succinate + PPi + adenosine 5'-monophosphate
Location: plastid stroma
Catalyst: Homologues of argininosuccinate synthase, argininosuccinate synthase activity (EC 6.3.4.5)
Where:
  L-Asp = L-aspartate(1-)
  L-Cit = L-citrulline zwitterion
  N-(L-Arginino)succinate = (N(omega)-L-arginino)succinate(1-)
  Homologues of argininosuccinate synthase = any of A03p060040.1_BraROA, A01p017170.1_BraROA

Genes (10): A01p001500.1_BraROA, A01p010370.1_BraROA, A01p017170.1_BraROA, A02p031820.1_BraROA, A03p054350.1_BraROA, A03p060040.1_BraROA, A03p071700.1_BraROA, A04p003740.1_BraROA, A05p010090.1_BraROA, A09p017580.1_BraROA

These steps make up the pathway: Arginine biosynthesis
Plant Reactome R-BRA-1119263; GO: obsolete L-arginine biosynthetic process via ornithine (GO:0042450)

Parent pathway: Amino acid biosynthesis